# Protein translocation > chloroplast > thylakoid membrane Tat translocation system > component HCF106

Organism: Acer truncatum
Source: MapMan bin assignment (PLAZA 5.0)

Genes assigned to this bin (1):
- Atru.chr1.400

Identifier: 23.1.6.3
Parent bin: Protein translocation > chloroplast > thylakoid membrane Tat translocation system
